UMP biosynthesis via salvage pathway in Acidocella aminolytica 101 = DSM 11237

Class: Pyrimidine metabolism. Proteins placed by automatic annotation (unreviewed entries).

Sub-pathway: UMP from uracil
Step 1 of 1: uracil phosphoribosyltransferase (EC 2.4.2.9). Genes: upp (Aam_034_120, A0A0D6PF39)
  UMP + diphosphate = 5-phospho-alpha-D-ribose 1-diphosphate + uracil [RHEA:13017]
